Organism: Rattus norvegicus (translated from human by orthology)

Regulation collected from pathway and interaction resources:
Phosphorylation at Ser298 by Csnk2a1 [HPRD, PhosphoSite, SIGNOR, phosphoELM; PMID 18678890]; Csnk2a2 [SIGNOR; PMID 18678890]
Phosphorylation at Ser354 by Csnk2a1 [HPRD, PhosphoSite, SIGNOR, phosphoELM; PMID 18678890]
Phosphorylation at Thr356 by Csnk2a1 [HPRD, PhosphoSite, SIGNOR, phosphoELM; PMID 18678890]
Phosphorylation at Ser380 by Csnk2a1 [HPRD, PhosphoSite, phosphoELM]
Phosphorylation at Ser438 by Csnk2a1 [HPRD, PhosphoSite, phosphoELM]
Phosphorylation at Thr440 by Csnk2a1 [HPRD, PhosphoSite, SIGNOR, phosphoELM; PMID 18678890]; Csnk2a2 [SIGNOR; PMID 18678890]

Target: Mdc1
Identifier: Q5U2M8
Protein name: Mediator of DNA damage checkpoint protein 1